# Tryptophan metabolism - Clostridium neonatale
KEGG pathway cnn00380
Organism: Clostridium neonatale (Prokaryotes > Bacteria > Clostridia > Clostridium)
Genes are placed on KEGG's reference pathway by orthology. The organism may not use every step.
Class: Metabolism > Amino acid metabolism

Reactions:
  Indole-3-acetaldehyde => Indole-3-acetate. Indole-3-acetaldehyde + NAD+ + H2O <=> Indole-3-acetate + NADH + H+ (R02678, EC 1.2.1.3). Catalysed by aldehyde dehydrogenase (NAD+): CNEO_2240, ald (CNEO_2737).
  Acetoacetyl-CoA => Acetyl-CoA. 2 Acetyl-CoA <=> CoA + Acetoacetyl-CoA (R00238, EC 2.3.1.9). Catalysed by acetyl-CoA C-acetyltransferase: thl (CNEO_0568), thl (CNEO_2779).
  5-Hydroxyindoleacetaldehyde => 5-Hydroxyindoleacetate. 5-Hydroxyindoleacetaldehyde + NAD+ + H2O <=> 5-Hydroxyindoleacetate + H+ + NADH (R04903, EC 1.2.1.3). Catalysed by aldehyde dehydrogenase (NAD+): CNEO_2240, ald.
